Target: TSPY2
Organism: Homo sapiens
Evidence: text mining, prediction, high-throughput screens or automatic expansion of pathway diagrams; not curated as such by hand
Identifier: A6NKD2
Protein name: Testis-specific Y-encoded protein 2

Text-mined or predicted regulation:
E2F4 (Transcription factor E2F4) regulates transcription of TSPY2 [HTRIdb, RegNetwork, TRED, DoRothEA confidence D; PMID 17531812]
Transcription factors without a cited paper, each regulates transcription of TSPY2: E2F1, E2F2 [RegNetwork, TRED, DoRothEA confidence D]

Intercellular roles and location: intracellular